Oxidative Phosphorylation in Nocardioides exalbidus DSM 22017
Subsystem of EMBL GEMs Nocardioides exalbidus DSM 22017, a genome-scale metabolic model of Nocardioides exalbidus DSM 22017. It holds 14 reactions and 21 genes.
The model file names no subsystems; reactions are grouped by the subsystem or pathway that their identifiers have in BiGG, VMH, KEGG or MetaCyc, so a group may be only a fragment of its pathway.

1. Cytochrome oxidase bo3 (ubiquinol-8: 4 protons) (periplasm) (CYTBO3_4pp)
   4 H+ [cytosol] + 0.5 O2 [cytosol] + Ubiquinol-8 [cytosol] -> H2O [cytosol] + Ubiquinone-8 [cytosol] + 4 H+ [periplasm]

2. Glucose dehydrogenase (ubiquinone-8 as acceptor) (periplasm) (GLCDpp)
   Ubiquinone-8 [cytosol] + D-Glucose [periplasm] + H2O [periplasm] -> Ubiquinol-8 [cytosol] + D-Gluconate [periplasm] + H+ [periplasm]
   Genes: WP_090972857.1

3. L-Lactate dehydrogenase (ubiquinone) (L_LACD2), EC 1.1.2.3
   L-Lactate + Ubiquinone-8 -> Pyruvate + Ubiquinol-8  (cytosol)
   Genes: WP_090968391.1 and WP_090968392.1 and WP_090968393.1

4. Pyruvate oxidase (POX)
   H2O + Pyruvate + Ubiquinone-8 -> Acetate + CO2 + Ubiquinol-8  (cytosol)
   Genes: WP_090971034.1

5. L-Lactate dehydrogenase (menaquinone) (L_LACD3), EC 1.1.2.3
   L-Lactate + Menaquinone 8 -> Menaquinol 8 + Pyruvate  (cytosol)
   Genes: WP_090968391.1 and WP_090968392.1 and WP_090968393.1

6. NADH dehydrogenase (menaquinone-8 & 0 protons) (NADH10)
   H+ + Menaquinone 8 + NADH -> Menaquinol 8 + NAD+  (cytosol)
   Genes: WP_090968064.1 or WP_090971055.1

7. NADH dehydrogenase (ubiquinone-8 ) (NADH5)
   H+ + NADH + Ubiquinone-8 -> NAD+ + Ubiquinol-8  (cytosol)
   Genes: WP_090968064.1 or WP_090971055.1

8. NADPH Quinone Reductase (Ubiquinone-8) (NADPHQR2)
   H+ + NADPH + Ubiquinone-8 -> NADP+ + Ubiquinol-8  (cytosol)
   Genes: WP_090968489.1 or WP_090968591.1

9. QRr
   H+ + NADPH + Ubiquinone -> NADP+ + Ubiquinol  (cytosol)
   Genes: WP_090968438.1

10. Thioredoxin reductase (NADPH) (TRDR), EC 1.8.1.9
   H+ + NADPH + Oxidized thioredoxin -> NADP+ + Reduced thioredoxin  (cytosol)
   Genes: WP_090968572.1 or WP_090968626.1 or WP_090971408.1 or WP_090971450.1

11. CYO1a
   2 H+ [cytosol] + 2 Ferricytochrome c [cytosol] + Ubiquinol [cytosol] -> 2 H+ [extracellular space] + 2 Ferrocytochrome c C42H53FeN8O6S2 [cytosol] + Ubiquinone [cytosol]
   Genes: WP_090971841.1 and WP_090973076.1 and WP_090973079.1

12. CYO1b
   0.5 O2 + 2 Ferrocytochrome c C42H53FeN8O6S2 -> H2O + 2 Ferricytochrome c  (cytosol)
   Genes: WP_090971365.1 and WP_090971839.1 and WP_090971849.1 and WP_090973081.1

13. Dimethyl sulfoxide reductase (Demethylmenaquinol 8) (DMSOR2e)
   2-Demethylmenaquinol 8 [cytosol] + Dimethyl sulfoxide [extracellular space] -> 2-Demethylmenaquinone 8 [cytosol] + Dimethyl sulfide [extracellular space] + H2O [extracellular space]

14. NADH dehydrogenase (demethylmenaquinone-8 & 0 protons) (NADH9)
   2-Demethylmenaquinone 8 + H+ + NADH -> 2-Demethylmenaquinol 8 + NAD+  (cytosol)
   Genes: WP_090968064.1 or WP_090971055.1